(R)-pantothenate biosynthesis in Letharia lupina

Class: Cofactor biosynthesis. Proteins placed by automatic annotation (unreviewed entries).

Sub-pathway: (R)-pantoate from 3-methyl-2-oxobutanoate
Step 1 of 2: 3-methyl-2-oxobutanoate hydroxymethyltransferase (EC 2.1.2.11). Genes: HO133_007777 (A0A8H6FHJ8)
  (6R)-5,10-methylene-5,6,7,8-tetrahydrofolate + 3-methyl-2-oxobutanoate + H2O = 2-dehydropantoate + (6S)-5,6,7,8-tetrahydrofolate [RHEA:11824]

Sub-pathway: (R)-pantothenate from (R)-pantoate and beta-alanine
Step 1 of 1: pantoate--beta-alanine ligase (AMP-forming) (EC 6.3.2.1). Genes: HO133_007353 (A0A8H6FIP6)
  (R)-pantoate + beta-alanine + ATP = (R)-pantothenate + AMP + diphosphate + H(+) [RHEA:10912]
